A KEGG organism pathway
Organism: Planococcus antarcticus (Prokaryotes > Bacteria > Bacilli > Planococcus)
The steps and any description are KEGG's general ones. This genome's genes are matched to them by orthology.

Genes
BBH88_13150: 5-formyltetrahydrofolate cyclo-ligase [K01934; EC 6.3.3.2]
BBH88_10850: dihydrofolate reductase [K00287; EC 1.5.1.3]
BBH88_06905: serine hydroxymethyltransferase [K00600; EC 2.1.2.1]
BBH88_10845: thymidylate synthase [K00560; EC 2.1.1.45]
mmuM (BBH88_03430): homocysteine S-methyltransferase [K00547; EC 2.1.1.10]
BBH88_18235: methionine synthase [K00548; EC 2.1.1.13]

Name of this pathway: Folate transport and metabolism - Planococcus antarcticus
KEGG pathway pana04981
Class: Organismal Systems > Digestive system
